Organism: Blastomonas natatoria. Proteins placed by automatic annotation (unreviewed entries).

Member: molybdopterin synthase (EC 2.8.1.12). Genes: C7451_12020 (A0A2V3UQ56)
  2 [molybdopterin-synthase sulfur-carrier protein]-C-terminal-Gly-aminoethanethioate + cyclic pyranopterin phosphate + H2O = molybdopterin + 2 [molybdopterin-synthase sulfur-carrier protein]-C-terminal Gly-Gly + 2 H(+) [RHEA:26333]
Member: molybdopterin molybdotransferase (EC 2.10.1.1). Genes: C7451_12119 (A0A2V3UPN0)
  adenylyl-molybdopterin + molybdate = Mo-molybdopterin + AMP + H(+) [RHEA:35047]
Member: GTP 3',8-cyclase (EC 4.1.99.22). Genes: moaA (C7451_12018, A0A2V3UNT2)
  GTP + AH2 + S-adenosyl-L-methionine = (8S)-3',8-cyclo-7,8-dihydroguanosine 5'-triphosphate + 5'-deoxyadenosine + L-methionine + A + H(+) [RHEA:49576]
Member: cyclic pyranopterin monophosphate synthase (EC 4.6.1.17). Genes: moaC (C7451_12118, A0A2V3UNQ5)
  (8S)-3',8-cyclo-7,8-dihydroguanosine 5'-triphosphate = cyclic pyranopterin phosphate + diphosphate [RHEA:49580]
Other members. Genes: C7451_107116 (A0A2V3V0E5)

Pathway: molybdopterin biosynthesis (cofactor biosynthesis) in Blastomonas natatoria.
